A KEGG organism pathway
Organism: Parasphaerochaeta coccoides (Prokaryotes > Bacteria > Spirochaetota > Parasphaerochaeta)
Genes are placed on KEGG's reference pathway by orthology. The organism may not use every step.

Genes:
Spico_0384: Galactosylceramidase [K01202; EC 3.2.1.46]
Spico_0365: glycoside hydrolase family 29 (alpha-L-fucosidase) [K01206; EC 3.2.1.51]
Spico_0897: Beta-N-acetylhexosaminidase [K12373; EC 3.2.1.52]
Spico_0890: Beta-mannosidase [K01192; EC 3.2.1.25]

This pathway is Lysosome - Parasphaerochaeta coccoides.
KEGG pathway scc04142
Class: Cellular Processes > Transport and catabolism
